# Bradi3g07540 targets

Organism: Brachypodium distachyon
Source: PlantRegMap
Method: promoter scan with the factor's binding motif, no further support

Genes with the motif in their promoter (654):
Bradi4g02873, Bradi1g41693, Bradi3g38140, Bradi3g13150, Bradi2g09423, Bradi2g35460, Bradi4g30437, Bradi1g26217, Bradi3g22908, Bradi4g15090, Bradi2g50125, Bradi5g07360, Bradi1g68367, Bradi4g02710, Bradi1g31987, Bradi1g16490, Bradi3g11990, Bradi1g38687, Bradi3g35000, Bradi5g07131, Bradi1g30323, Bradi1g42830, Bradi1g43000, Bradi3g48647, Bradi3g09702,
Bradi1g28960, Bradi3g09520, Bradi3g08850, Bradi3g13260, Bradi1g20423, Bradi5g20300, Bradi2g16170, Bradi3g38560, Bradi3g52190, Bradi1g35760, Bradi4g38030, Bradi4g44360, Bradi1g01300, Bradi2g33570, Bradi3g31913, Bradi1g05500, Bradi2g00456, Bradi3g34141, Bradi1g74270, Bradi2g25677, Bradi5g24680, Bradi2g01610, Bradi1g02517, Bradi2g13645, Bradi1g57297,
Bradi2g04040, Bradi1g05980, Bradi1g36950, Bradi3g08164, Bradi1g28410, Bradi2g52270, Bradi3g33730, Bradi4g32100, Bradi1g52704, Bradi1g12410, Bradi3g53797, Bradi2g18491, Bradi1g10810, Bradi5g20490, Bradi4g08490, Bradi4g13327, Bradi3g28130, Bradi4g37210, Bradi1g32671, Bradi2g54540, Bradi1g29611, Bradi1g34230, Bradi1g59310, Bradi4g12883, Bradi3g49570,
Bradi5g15510, Bradi2g04230, Bradi2g37230, Bradi1g22250, Bradi4g36430, Bradi3g57600, Bradi1g03700, Bradi3g27917, Bradi3g41284, Bradi3g08910, Bradi1g20790, Bradi3g09710, Bradi5g02490, Bradi3g30580, Bradi3g18275, Bradi3g48665, Bradi3g52710, Bradi3g47280, Bradi3g00697, Bradi5g26855, Bradi4g41377, Bradi1g01930, Bradi2g26325, Bradi4g30100, Bradi4g08085,
Bradi2g55217, Bradi3g05091, Bradi3g36260, Bradi1g65400, Bradi4g44227, Bradi1g19890, Bradi3g36465, Bradi2g21170, Bradi2g18480, Bradi1g65433, Bradi2g28095, Bradi2g57027, Bradi2g27172, Bradi5g13850, Bradi1g05110, Bradi1g02940, Bradi4g07847, Bradi1g05306, Bradi3g57610, Bradi1g50350, Bradi1g52500, Bradi2g07730, Bradi4g24431, Bradi2g09380, Bradi4g19933,
Bradi2g06050, Bradi5g23660, Bradi3g09017, Bradi3g02570, Bradi2g37996, Bradi4g02940, Bradi4g41250, Bradi1g02710, Bradi2g39480, Bradi4g20781, Bradi2g24810, Bradi2g17059, Bradi1g30200, Bradi2g56607, Bradi4g06873, Bradi4g24967, Bradi4g07370, Bradi1g48460, Bradi3g08960, Bradi3g47770, Bradi4g36077, Bradi3g51690, Bradi2g06490, Bradi4g27002, Bradi4g06180,
Bradi4g12180, Bradi3g34250, Bradi4g18363, Bradi4g11614, Bradi4g04236, Bradi5g23720, Bradi3g03544, Bradi3g11024, Bradi3g52195, Bradi4g44941, Bradi1g49050, Bradi4g05792, Bradi4g18013, Bradi2g41741, Bradi3g01110, Bradi5g15500, Bradi3g01412, Bradi5g26170, Bradi4g04105, Bradi2g21951, Bradi1g40985, Bradi3g23235, Bradi1g10680, Bradi1g77440, Bradi1g49950,
Bradi1g48120, Bradi4g28165, Bradi2g57795, Bradi1g20390, Bradi3g35990, Bradi2g21240, Bradi3g01620, Bradi3g11028, Bradi1g54605, Bradi1g14553, Bradi4g16010, Bradi4g43823, Bradi1g72457, Bradi4g14861, Bradi1g78446, Bradi1g78063, Bradi3g42110, Bradi1g09830, Bradi5g03140, Bradi2g46665, Bradi4g12831, Bradi5g02214, Bradi3g34732, Bradi1g30400, Bradi1g12140,
Bradi1g17950, Bradi3g47605, Bradi2g26645, Bradi4g33133, Bradi4g09990, Bradi3g31370, Bradi5g12442, Bradi5g22110, Bradi4g24650, Bradi5g12530, Bradi3g59577, Bradi1g03610, Bradi4g43117, Bradi3g45164, Bradi1g68880, Bradi4g39650, Bradi4g21436, Bradi5g14335, Bradi3g04026, Bradi4g07050, Bradi2g38340, Bradi1g54190, Bradi1g01030, Bradi4g19610, Bradi2g17280,
Bradi3g37920, Bradi3g33490, Bradi3g53560, Bradi1g07830, Bradi3g58067, Bradi3g51050, Bradi5g22100, Bradi1g58340, Bradi3g11930, Bradi3g15750, Bradi4g40490, Bradi1g06050, Bradi4g28962, Bradi3g37047, Bradi3g37290, Bradi2g00280, Bradi1g34060, Bradi1g26912, Bradi1g04830, Bradi1g30117, Bradi1g05690, Bradi1g01130, Bradi1g25297, Bradi4g44200, Bradi1g34640,
Bradi4g22137, Bradi2g55020, Bradi2g40906, Bradi1g72990, Bradi4g28170, Bradi2g59124, Bradi1g71270, Bradi1g66210, Bradi2g51490, Bradi4g34080, Bradi2g46700, Bradi3g13640, Bradi4g33200, Bradi1g65870, Bradi1g38250, Bradi1g66205, Bradi1g56200, Bradi1g77850, Bradi3g06817, Bradi3g06680, Bradi2g00530, Bradi5g16660, Bradi5g21161, Bradi2g54880, Bradi3g06140,
Bradi3g28076, Bradi5g12307, Bradi4g30647, Bradi3g55730, Bradi5g05210, Bradi3g46190, Bradi4g11523, Bradi3g35560, Bradi3g03870, Bradi2g11942, Bradi4g20992, Bradi5g10867, Bradi3g33728, Bradi1g64652, Bradi4g22750, Bradi5g13230, Bradi1g21610, Bradi4g42320, Bradi2g12980, Bradi3g30100, Bradi3g33103, Bradi1g13140, Bradi4g07167, Bradi2g11286, Bradi4g06410,
Bradi3g07666, Bradi1g38916, Bradi3g35948, Bradi2g62237, Bradi4g28182, Bradi4g39790, Bradi1g09220, Bradi4g23550, Bradi5g06632, Bradi5g19380, Bradi2g43050, Bradi1g58592, Bradi2g03960, Bradi1g17961, Bradi1g52120, Bradi4g01560, Bradi5g01976, Bradi1g02560, Bradi4g29580, Bradi5g11220, Bradi3g05820, Bradi2g35384, Bradi3g30095, Bradi1g25100, Bradi2g06340,
Bradi2g45437, Bradi4g34600, Bradi2g41680, Bradi3g11016, Bradi1g21900, Bradi2g58602, Bradi1g53050, Bradi5g07750, Bradi4g13060, Bradi3g16927, Bradi2g23650, Bradi1g05090, Bradi3g29104, Bradi3g17718, Bradi5g16170, Bradi2g37180, Bradi1g48375, Bradi1g46543, Bradi1g12860, Bradi4g04493, Bradi5g25157, Bradi5g18040, Bradi3g57770, Bradi4g10055, Bradi1g67570,
Bradi3g26990, Bradi4g45200, Bradi3g19724, Bradi3g25996, Bradi4g36190, Bradi1g25095, Bradi2g00650, Bradi1g22431, Bradi5g17540, Bradi3g45820, Bradi4g24060, Bradi1g76340, Bradi1g09000, Bradi1g14550, Bradi1g20040, Bradi3g38480, Bradi3g53350, Bradi1g32655, Bradi1g41947, Bradi5g10670, Bradi1g37390, Bradi1g29090, Bradi2g60230, Bradi1g20310, Bradi4g23340,
Bradi3g29950, Bradi1g63605, Bradi3g01390, Bradi2g06135, Bradi3g31515, Bradi1g02540, Bradi3g23367, Bradi3g10380, Bradi1g47581, Bradi4g34120, Bradi1g35620, Bradi1g34190, Bradi3g29293, Bradi3g05800, Bradi4g38671, Bradi1g60840, Bradi3g53660, Bradi2g45830, Bradi4g35720, Bradi5g12150, Bradi4g26369, Bradi5g26850, Bradi4g33710, Bradi4g30260, Bradi1g62855,
Bradi3g17920, Bradi1g50360, Bradi3g52096, Bradi3g35100, Bradi5g18290, Bradi1g06030, Bradi2g38938, Bradi1g00266, Bradi3g23290, Bradi1g73145, Bradi4g39302, Bradi5g23530, Bradi4g42500, Bradi1g77435, Bradi2g38737, Bradi3g57917, Bradi1g01000, Bradi2g15650, Bradi1g10650, Bradi2g38978, Bradi1g76152, Bradi1g14983, Bradi3g09550, Bradi2g25533, Bradi2g47867,
Bradi3g00624, Bradi4g38140, Bradi1g28795, Bradi5g17075, Bradi4g39887, Bradi2g08730, Bradi1g33710, Bradi3g15075, Bradi1g41326, Bradi1g69463, Bradi2g07650, Bradi2g12150, Bradi2g38970, Bradi1g45680, Bradi1g58160, Bradi4g35930, Bradi1g47360, Bradi1g42795, Bradi4g01526, Bradi2g18471, Bradi3g61220, Bradi3g44000, Bradi4g16901, Bradi1g26277, Bradi1g29730,
Bradi3g22527, Bradi3g07810, Bradi1g31491, Bradi3g51680, Bradi3g15440, Bradi2g18095, Bradi4g07820, Bradi1g68060, Bradi3g07405, Bradi1g49330, Bradi4g36780, Bradi3g36670, Bradi3g28120, Bradi3g18930, Bradi4g09540, Bradi3g33996, Bradi2g62470, Bradi1g23250, Bradi3g18840, Bradi1g52735, Bradi2g26870, Bradi1g38660, Bradi3g43400, Bradi1g46747, Bradi1g30475,
Bradi2g41675, Bradi3g02800, Bradi1g68395, Bradi1g20280, Bradi2g05832, Bradi4g38682, Bradi3g35197, Bradi1g42257, Bradi1g57505, Bradi1g61063, Bradi2g19290, Bradi3g29087, Bradi2g25160, Bradi5g03174, Bradi1g34516, Bradi5g22117, Bradi1g17098, Bradi3g14221, Bradi2g02628, Bradi2g23126, Bradi4g18820, Bradi5g09714, Bradi1g30480, Bradi1g28790, Bradi3g16720,
Bradi2g16261, Bradi2g08300, Bradi4g09301, Bradi1g76195, Bradi1g77510, Bradi2g26121, Bradi3g60320, Bradi3g49747, Bradi1g37826, Bradi3g50180, Bradi4g04508, Bradi3g47385, Bradi5g25983, Bradi2g32907, Bradi1g42410, Bradi4g14850, Bradi1g68469, Bradi3g45740, Bradi1g12377, Bradi1g62770, Bradi1g15711, Bradi5g13727, Bradi1g72670, Bradi4g02553, Bradi2g48510,
Bradi2g02868, Bradi2g07560, Bradi1g11573, Bradi3g36675, Bradi1g22840, Bradi2g52380, Bradi2g12497, Bradi4g25441, Bradi5g14341, Bradi1g75707, Bradi5g03483, Bradi4g04720, Bradi5g26500, Bradi1g42031, Bradi4g23367, Bradi4g09869, Bradi4g08560, Bradi4g35270, Bradi1g48110, Bradi2g05900, Bradi3g32036, Bradi5g12165, Bradi3g18546, Bradi4g40400, Bradi1g07170,
Bradi3g40343, Bradi5g08707, Bradi3g08770, Bradi2g39847, Bradi3g41320, Bradi3g17200, Bradi3g41875, Bradi3g15380, Bradi2g44170, Bradi1g07222, Bradi2g18410, Bradi1g19310, Bradi4g29160, Bradi1g05813, Bradi4g24600, Bradi4g29887, Bradi1g02820, Bradi3g09790, Bradi1g30230, Bradi5g23656, Bradi1g29870, Bradi4g34400, Bradi4g42490, Bradi2g55780, Bradi5g09470,
Bradi1g38577, Bradi1g51520, Bradi2g41644, Bradi2g44450, Bradi4g07060, Bradi3g26636, Bradi2g58917, Bradi1g09160, Bradi4g33886, Bradi3g07040, Bradi2g03108, Bradi1g68464, Bradi5g18373, Bradi1g66687, Bradi2g44854, Bradi3g53591, Bradi3g04890, Bradi2g12810, Bradi2g58013, Bradi4g25856, Bradi3g18830, Bradi1g07133, Bradi3g44335, Bradi4g24216, Bradi2g19250,
Bradi3g50200, Bradi2g43080, Bradi2g19060, Bradi1g05983, Bradi2g19470, Bradi1g55041, Bradi1g30809, Bradi3g19780, Bradi1g03605, Bradi2g02297, Bradi4g16183, Bradi3g53334, Bradi4g13490, Bradi2g00881, Bradi4g40710, Bradi1g78020, Bradi1g34225, Bradi3g39625, Bradi1g07820, Bradi3g23340, Bradi1g35751, Bradi4g19130, Bradi2g11610, Bradi3g31090, Bradi4g38176,
Bradi3g30070, Bradi2g23413, Bradi1g72920, Bradi3g14765, Bradi4g07637, Bradi4g24120, Bradi1g61840, Bradi4g23032, Bradi3g28367, Bradi1g29812, Bradi1g06636, Bradi4g03296, Bradi3g45180, Bradi3g53520, Bradi1g43220, Bradi4g16253, Bradi5g01485, Bradi2g17330, Bradi1g46330, Bradi1g49047, Bradi1g22560, Bradi4g33288, Bradi2g46010, Bradi4g44950, Bradi1g01170,
Bradi2g15127, Bradi3g44850, Bradi2g32250, Bradi1g49045
